Multi-process regulation > phosphatidylinositol and inositol phosphate system > degradation
Trochodendron aralioides, MapMan bin assignment (PLAZA 5.0)

Identifier: 27.5.2
Parent bin: Multi-process regulation > phosphatidylinositol and inositol phosphate system
Child terms with annotated genes: Multi-process regulation > phosphatidylinositol and inositol phosphate system > degradation > myo-inositol-1-phosphate phosphatase (2); Multi-process regulation > phosphatidylinositol and inositol phosphate system > degradation > inositol-phosphate monophosphatase (IMPL) (1); Multi-process regulation > phosphatidylinositol and inositol phosphate system > degradation > inositol-polyphosphate 1-phosphatase (SAL) (1); Multi-process regulation > phosphatidylinositol and inositol phosphate system > degradation > 5-phosphatase activities (16); Multi-process regulation > phosphatidylinositol and inositol phosphate system > degradation > phosphoinositide 3-phosphatase (PTEN) (4); Multi-process regulation > phosphatidylinositol and inositol phosphate system > degradation > phosphatidylinositol 3-phosphate phosphatase (MTM) (2); Multi-process regulation > phosphatidylinositol and inositol phosphate system > degradation > SAC phosphoinositide phosphatase activities (8); Multi-process regulation > phosphatidylinositol and inositol phosphate system > degradation > phosphatidylinositol phospholipase C (PI-PLC) (7)

Multi-process regulation > phosphatidylinositol and inositol phosphate system > degradation > myo-inositol-1-phosphate phosphatase (2):
TAR624G0930, TAR626G1625

Multi-process regulation > phosphatidylinositol and inositol phosphate system > degradation > inositol-phosphate monophosphatase (IMPL) (1):
TAR624G0003

Multi-process regulation > phosphatidylinositol and inositol phosphate system > degradation > inositol-polyphosphate 1-phosphatase (SAL) (1):
TAR381G0336

Multi-process regulation > phosphatidylinositol and inositol phosphate system > degradation > 5-phosphatase activities (16):
TAR362G0964, TAR362G1117, TAR365G1224, TAR369G0425, TAR374G0269, TAR375G0326, TAR381G0530, TAR381G1472, TAR623G0188, TAR623G0828, TAR623G1610, TAR625G0438, TAR628G0791, TAR629G2909, TAR633G1079, TAR636G2917

Multi-process regulation > phosphatidylinositol and inositol phosphate system > degradation > phosphoinositide 3-phosphatase (PTEN) (4):
- TAR374G0779
- TAR376G0394
- TAR381G0433
- TAR628G1439

Multi-process regulation > phosphatidylinositol and inositol phosphate system > degradation > phosphatidylinositol 3-phosphate phosphatase (MTM) (2):
- TAR623G0905
- TAR371G0071

Multi-process regulation > phosphatidylinositol and inositol phosphate system > degradation > SAC phosphoinositide phosphatase activities (8):
- TAR376G0462
- TAR381G0676
- TAR383G0664
- TAR623G0001
- TAR624G0625
- TAR628G0471
- TAR628G0582
- TAR633G2261

Multi-process regulation > phosphatidylinositol and inositol phosphate system > degradation > phosphatidylinositol phospholipase C (PI-PLC) (7):
TAR623G0440, TAR633G1134, TAR633G2019, TAR636G1110, TAR636G1202, TAR636G1371, TAR636G3627
